Polyketide sugar unit biosynthesis - Rothia aeria
KEGG pathway raj00523
Organism: Rothia aeria (Prokaryotes > Bacteria > Actinomycetota > Rothia)
Genes are placed on KEGG's reference pathway by orthology. The organism may not use every step.
Class: Metabolism > Metabolism of terpenoids and polyketides

[dTDP-L-Rha biosynthesis, Glc-1P => dTDP-L-Rha (module M00793, complete in this genome)]
(1) D-Glucose 1-phosphate => dTDP-glucose. dTTP + D-Glucose 1-phosphate <=> Diphosphate + dTDP-glucose (R02328, EC 2.7.7.24). Catalysed by glucose-1-phosphate thymidylyltransferase: RA11412_1124.
(2) dTDP-glucose => dTDP-4-oxo-6-deoxy-D-glucose. dTDP-glucose <=> dTDP-4-oxo-6-deoxy-D-glucose + H2O (R06513, EC 4.2.1.46). Catalysed by dTDP-glucose 4,6-dehydratase: RA11412_1125.
(3) dTDP-4-oxo-6-deoxy-D-glucose <=> dTDP-4-dehydro-beta-L-rhamnose (R06514, EC 5.1.3.13). Catalysed by dTDP-4-dehydrorhamnose 3,5-epimerase/reductase: RA11412_1127.
(4) dTDP-4-dehydro-beta-L-rhamnose => dTDP-L-rhamnose. dTDP-L-rhamnose + NADP+ <=> dTDP-4-dehydro-beta-L-rhamnose + NADPH + H+ (R02777, EC 1.1.1.133). Catalysed by dTDP-4-dehydrorhamnose reductase: RA11412_1128; dTDP-4-dehydrorhamnose 3,5-epimerase/reductase: RA11412_1127.

[Compounds on the reference map, across all species]
D-Glucose 1-phosphate; dTDP-4-dehydro-beta-L-rhamnose; dTDP-glucose; dTDP-6-deoxy-beta-L-talose; dTDP-L-rhamnose; dTDP-4-amino-4,6-dideoxy-D-glucose; dTDP-D-glucuronate; dTDP-3,4-dioxo-2,6-dideoxy-D-glucose; dTDP-D-fucose; dTDP-4-dimethylamino-4,6-dideoxy-5-C-methyl-D-allose; dTDP-4-oxo-5-C-methyl-L-rhamnose; dTDP-4-amino-4,6-dideoxy-5-C-methyl-D-allose; dTDP-4-oxo-6-deoxy-D-glucose; dTDP-3-oxo-6-deoxy-D-glucose; dTDP-3-oxo-4,6-dideoxy-D-glucose; dTDP-3-amino-3,4,6-trideoxy-D-glucose; dTDP-D-desosamine; dTDP-6-deoxy-D-allose; dTDP-3-methyl-4-oxo-2,6-dideoxy-L-allose; dTDP-L-mycarose; Maltol; dTDP-L-megosamine; dTDP-L-olivose; dTDP-L-oleandrose; dTDP-4-oxo-2,6-dideoxy-D-glucose; dTDP-3-amino-3,6-dideoxy-D-glucose; dTDP-4-oxo-6-deoxy-D-allose; dTDP-4-oxo-2,6-dideoxy-L-mannose; dTDP-4-oxo-2,6-dideoxy-D-allose; dTDP-D-mycaminose; dTDP-3-amino-2,3,6-trideoxy-4-keto-D-glucose; dTDP-5-dimethyl-L-lyxose; dTDP-3-oxo-2,6-dideoxy-D-glucose; dTDP-2,6-dideoxy-D-kanosamine; dTDP-D-angolosamine; dTDP-4-oxo-2,3,6-trideoxy-D-glucose; dTDP-4-amino-2,3,4,6-tetradeoxy-D-glucose; dTDP-D-forosamine; dTDP-3-methyl-4-oxo-2,6-dideoxy-D-glucose; dTDP-3-amino-3,6-dideoxy-alpha-D-galactopyranose; dTDP-3-dimethylamino-3,6-dideoxy-alpha-D-galactopyranose; dTDP-3-dehydro-6-deoxy-alpha-D-galactopyranose; dTDP-3-acetamido-3,6-dideoxy-alpha-D-galactopyranose; dTDP-alpha-D-fucofuranose; dTDP-3-O-methyl-4-oxo-2,6-dideoxy-L-mannose; dTDP-3-N,N-dimethylamino-2,3,6-trideoxy-4-keto-D-glucose; dTDP-3-N,N-dimethylamino-4-oxo-2,3,6-trideoxy-L-allose; dTDP-4-hydroxyamino-4,6-dideoxy-alpha-D-glucose; dTDP-4-deoxy-4-thio-alpha-D-digitoxose; dTDP-3-O-methyl-beta-L-rhamnose; dTDP-4-oxo-alpha-D-xylose; dTDP-4-oxo-2-deoxy-alpha-D-pentos-2-ene; dTDP-4-oxo-2-deoxy-beta-L-xylose; dTDP-4-amino-2,4-dideoxy-beta-L-xylose; dTDP-4-methylamino-2,4-dideoxy-beta-L-xylose; dTDP-4-ethylamino-3-O-methyl-2,4-dideoxy-L-threo-pentopyranose; dTDP-3-methyl-4-oxo-alpha-D-ribopyranose; dTDP-madurosamine

[Modules complete in this genome]
dTDP-L-Rha biosynthesis, Glc-1P => dTDP-L-Rha (M00793)

[Related pathways]
Novobiocin biosynthesis; Amino sugar and nucleotide sugar metabolism; Streptomycin biosynthesis
